Receptor: STRA6
Organism: Callithrix jacchus

Ligands in cell-cell communication lists:
- RBP4: listed by ConnectomeDB2025; inferred from the human pair; PMID 23959802